Organism: Cyanidioschyzon merolae
Source: MapMan bin assignment (Mercator4 X4, Ensembl Plants 39)

Genes assigned to this bin (1):
- CYME_CMN014C (probable serine palmitoyltransferase)

MapMan bin: Lipid metabolism > sphingolipid metabolism > serine C-palmitoyltransferase complex > catalytic subunit 1
Identifier: 5.4.1.1
Parent bin: Lipid metabolism > sphingolipid metabolism > serine C-palmitoyltransferase complex
